Archaeosine-tRNA biosynthesis in Thermococcus cleftensis

Class: tRNA modification. Proteins placed by automatic annotation (unreviewed entries).

Member: tRNA-guanine(15) transglycosylase (EC 2.4.2.48). Genes: tgtA (CL1_0051, I3ZRD2)
  guanosine(15) in tRNA + 7-cyano-7-carbaguanine = 7-cyano-7-carbaguanosine(15) in tRNA + guanine [RHEA:43164]
Other members. Genes: CL1_1211 (I3ZUN0)
